MapMan bin: RNA biosynthesis > transcriptional regulation > MYB  transcription factor superfamily > transcription factor (MYB-related)
Species: Beta vulgaris subsp. vulgaris
Database: MapMan bin assignment (MapMan store resource 534)
Identifier: 15.5.2.2
Parent bin: RNA biosynthesis > transcriptional regulation > MYB  transcription factor superfamily

Genes assigned to this bin (24):
- bv9_224810_ntcu
- bv1_020230_ssoy
- bv6_133550_zmrh
- bv2_024260_oxkh
- bv1_005280_nyko
- bv5_104680_xoaj
- bv4_097380_fwxh
- bv6_155280_wyee
- bv3_064340_tspo
- bv7_172670_phws
- bv3_056570_rqwc
- bv2_026510_xhwm
- bv4_097390_hpci
- bv6_128920_nmax
- bv9_217430_npys
- bv1_008950_gadr
- bv5_126520_xjmw
- bv9_217320_ofhh
- bv3_058590_tmnh
- bv8_200580_izyn
- bv2_035370_gsnt
- bv7_161720_aoyz
- bv5_115930_imcm
- bv4_096530_ozyh
